A KEGG organism pathway
Organism: Pseudomonas piscis (Prokaryotes > Bacteria > other Gammaproteobacteria > Pseudomonas)
Genes are placed on KEGG's reference pathway by orthology. The organism may not use every step.

[Interactions and regulation (reference wiring, genes placed by orthology)]
Key: -> activation, -| inhibition, => induced expression, =| repressed expression, --- binding, -+- dissociation, ..> indirect effect, -/- lost interaction, ... state change.
Sulfate/Thiosulfate is linked to the complex of QL104_01055 [cysA] + cysW + cysT + QL104_08820 [cysP] (relation type not given)
Orthophosphate is linked to the complex of pstB + pstA + QL104_30955 [pstC] + QL104_20595 [pstS]/QL104_30960 [pstS] (relation type not given)
L-Lysine/L-Arginine/L-Ornithine is linked to the complex of QL104_06555 [hisQ] + QL104_06550 [hisM] + QL104_06540 [hisP]/QL104_25685 [hisP] (relation type not given)
L-Histidine is linked to the complex of QL104_06540 [hisP]/QL104_25685 [hisP] + QL104_06555 [hisQ] + QL104_06550 [hisM] + QL104_06560 [hisJ] (relation type not given)
Lipopolysaccharide is linked to the complex of QL104_10115 [wzt] + QL104_10110 [wzm]/QL104_10725 [wzm] (relation type not given)
Taurine is linked to the complex of tauB + tauC + tauA (relation type not given)
Alkanesulfonate is linked to the complex of ssuB/QL104_07035 [ssuB]/QL104_01085 [ssuB] + ssuC/QL104_07030 [ssuC]/QL104_01090 [ssuC] + QL104_07055 [ssuA] group (QL104_07055 [ssuA], QL104_07090 [ssuA], QL104_13440 [ssuA], QL104_30010 [ssuA], QL104_01095 [ssuA]) (relation type not given)
L-Glutamate/L-Aspartate is linked to the complex of QL104_24895 [gltL] + QL104_24885 [gltJ] + QL104_24890 [gltK] + QL104_24880 [gltI] (relation type not given)
Fe3+ is linked to the complex of QL104_24850 [afuC]/QL104_29775 [afuC] + QL104_29770 [afuB]/QL104_30145 [afuB]/QL104_02860 [afuB] + QL104_29765 [afuA]/QL104_30150 [afuA]/QL104_02865 [afuA] (relation type not given)
Molybdate is linked to the complex of modC + modB + modA (relation type not given)
L-Cystine is linked to the complex of tcyN + tcyL + tcyJ/QL104_29890 [tcyA] (relation type not given)
Lipoprotein is linked to the complex of lolD + QL104_10345 [lolC_E_F]/QL104_10355 [lolC_E_F] (relation type not given)
Putrescine is linked to the complex of QL104_12300 [potI]/QL104_29935 [potI] + potA + QL104_12295 [potF] group (QL104_12295 [potF], QL104_12830 [potF], QL104_14650 [potF], QL104_17535 [potF], QL104_23300 [potF], QL104_29950 [potF], QL104_29955 [potF], QL104_31135 [potF], QL104_14985 [potF]) + QL104_12305 [potH]/QL104_29940 [potH] (relation type not given)
L-Arginine/L-Ornithine is linked to the complex of QL104_23425 [aotP] + QL104_23440 [aotQ] + QL104_23435 [aotM] + QL104_05220 [aotJ]/QL104_11830 [aotJ]/QL104_23445 [aotJ] (relation type not given)
Lipopolysaccharide is linked to the complex of lptB + lptG + lptF (relation type not given)
Heme is linked to the complex of ccmA + ccmB + QL104_08750 [ccmC] (relation type not given)
Maltose/Maltodextrin is linked to ugpC (relation type not given)
Betaine/Choline/L-Proline is linked to the complex of choV/QL104_02070 [proV] + choW/QL104_02065 [proW] + choX group (choX, QL104_08920 [proX], QL104_13450 [proX], QL104_17730 [proX], QL104_29095 [proX], QL104_29150 [proX], QL104_02060 [proX]) (relation type not given)
Betaine/Choline/L-Proline is linked to the complex of QL104_04390 [opuA] + QL104_04395 [opuBD]/QL104_04405 [opuBD] + QL104_04400 [opuC] (relation type not given)
Galactose oligosaccharide/Cyclomaltodextrin/Maltodextrin is linked to ugpC (relation type not given)
L-Lysine/L-Arginine/L-Ornithine is linked to the complex of QL104_01785 [putative lysine/arginine/ornithine/histidine/octopine transport system permease protein] + QL104_01795 [putative lysine/arginine/ornithine/histidine/octopine transport system ATP-binding protein] + QL104_01780 [putative lysine/arginine/ornithine/histidine/octopine transport system permease protein] + QL104_01790 [putative lysine/arginine/ornithine/histidine/octopine transport system substrate-binding protein] (relation type not given)
L-Valine/L-Leucine/L-Isoleucine is linked to the complex of QL104_02985 [livF]/QL104_06705 [livF] + livG/QL104_02980 [livG] + livM/QL104_06715 [livM] + livH/QL104_02970 [livH] + amiC group (amiC, QL104_06725 [livK], QL104_18780 [livK], QL104_02965 [livK]) (relation type not given)
Melibiose/Raffinose/Isomaltotriose is linked to ugpC (relation type not given)
Mannitol/D-Sorbitol is linked to ugpC (relation type not given)
D-Methionine is linked to the complex of QL104_14820 [metN]/QL104_00390 [metN]/QL104_01270 [metN] + QL104_14825 [metI]/QL104_00385 [metI]/QL104_01265 [metI] + QL104_14815 [metQ] group (QL104_14815 [metQ], QL104_00380 [metQ], QL104_01215 [metQ], QL104_01275 [metQ]) (relation type not given)
Urea is linked to the complex of urtE + urtD + urtC + urtB + urtA (relation type not given)
Sucrose/Maltose/alpha,alpha-Trehalose is linked to ugpC (relation type not given)
Dipeptide/Heme/5-Aminolevulinate is linked to the complex of QL104_04420 [dppF] + QL104_04425 [dppD] + QL104_04430 [dppC] + QL104_04435 [dppB] + QL104_04440 [dppA] group (QL104_04440 [dppA], QL104_04450 [dppA], QL104_04455 [dppA], QL104_30615 [dppA]) (relation type not given)
Cellobiose is linked to ugpC (relation type not given)
alpha-1,5-L-Arabinobiose/alpha-1,5-L-Arabinotriose/alpha-1,5-L-Arabinotetraose is linked to ugpC (relation type not given)
Chitobiose is linked to ugpC (relation type not given)
Phospholipid is linked to the complex of QL104_04655 [mlaF]/QL104_00525 [mlaF] + mlaE/QL104_00530 [mlaE] + QL104_04670 [mlaC] + mlaD/QL104_00520 [mlaD] + QL104_04675 [mlaB] (relation type not given)
Vitamin B12 is linked to QL104_27920 [btuF] (relation type not given)
D-Glucose/D-Mannose is linked to the complex of ugpC + QL104_23975 [gtsC] + QL104_23980 [gtsB] + QL104_23985 [gtsA] (relation type not given)
Zinc cation is linked to the complex of znuC/QL104_21625 [znuC] + znuB/QL104_21630 [znuB] + QL104_21620 [znuA]/QL104_00420 [znuA] (relation type not given)
AI-2/D-Ribose/D-Xylose is linked to the complex of QL104_11040 [rbsA] + QL104_11045 [rbsC] + QL104_11035 [rbsB] (relation type not given)
myo-Inositol is linked to the complex of QL104_17770 [inositol transport system ATP-binding protein] + QL104_17765 [inositol transport system permease protein] + QL104_17775 [inositol transport system substrate-binding protein] (relation type not given)

[Genes]
QL104_08820: sulfate ABC transporter substrate-binding protein [K02048]
QL104_01040: sulfate ABC transporter substrate-binding protein [K23163]
cysT (QL104_01045): sulfate ABC transporter permease subunit CysT [K02046]
cysW (QL104_01050): sulfate ABC transporter permease subunit CysW [K02047]
QL104_01055: sulfate ABC transporter ATP-binding protein [K02045; EC 7.3.2.3]
tauA (QL104_01415): taurine ABC transporter substrate-binding protein [K15551]
tauC (QL104_01405): taurine ABC transporter permease TauC [K15552]
tauB (QL104_01410): taurine ABC transporter ATP-binding subunit [K10831; EC 7.6.2.7]
QL104_07055: ABC transporter substrate-binding protein [K15553]
QL104_07090: aliphatic sulfonate ABC transporter substrate-binding protein [K15553]
QL104_13440: aliphatic sulfonate ABC transporter substrate-binding protein [K15553]
QL104_30010: sulfonate ABC transporter substrate-binding protein [K15553]
QL104_01095: ABC transporter substrate-binding protein [K15553]
QL104_07030: ABC transporter permease [K15554]
ssuC (QL104_30000): aliphatic sulfonate ABC transporter permease SsuC [K15554]
QL104_01090: ABC transporter permease subunit [K15554]
QL104_07035: ABC transporter ATP-binding protein [K15555; EC 7.6.2.14]
ssuB (QL104_29995): aliphatic sulfonates ABC transporter ATP-binding protein [K15555; EC 7.6.2.14]
QL104_01085: ABC transporter ATP-binding protein [K15555; EC 7.6.2.14]
modA (QL104_18125): molybdate ABC transporter substrate-binding protein [K02020]
modB (QL104_18130): molybdate ABC transporter permease subunit [K02018]
modC (QL104_18135): molybdenum ABC transporter ATP-binding protein [K02017; EC 7.3.2.5]
QL104_29765: putative 2-aminoethylphosphonate ABC transporter substrate-binding protein [K02012]
QL104_30150: extracellular solute-binding protein [K02012]
QL104_02865: extracellular solute-binding protein [K02012]
QL104_29770: putative 2-aminoethylphosphonate ABC transporter permease subunit [K02011]
QL104_30145: iron ABC transporter permease [K02011]
QL104_02860: iron ABC transporter permease [K02011]
QL104_24850: ABC transporter ATP-binding protein [K02010; EC 7.2.2.7]
QL104_29775: putative 2-aminoethylphosphonate ABC transporter ATP-binding protein [K02010; EC 7.2.2.7]
QL104_12295: polyamine ABC transporter substrate-binding protein [K11073]
QL104_12830: extracellular solute-binding protein [K11073]
QL104_14650: polyamine ABC transporter substrate-binding protein [K11073]
QL104_17535: polyamine ABC transporter substrate-binding protein [K11073]
QL104_23300: polyamine ABC transporter substrate-binding protein [K11073]
QL104_29950: polyamine ABC transporter substrate-binding protein [K11073]
QL104_29955: polyamine ABC transporter substrate-binding protein [K11073]
QL104_31135: polyamine ABC transporter substrate-binding protein [K11073]
QL104_14985: polyamine ABC transporter substrate-binding protein [K11073]
QL104_12300: ABC transporter permease subunit [K11074]
QL104_29935: ABC transporter permease subunit [K11074]
QL104_12305: ABC transporter permease subunit [K11075]
QL104_29940: ABC transporter permease subunit [K11075]
potA (QL104_12310): polyamine ABC transporter ATP-binding protein [K11076; EC 7.6.2.16]
potA (QL104_29945): polyamine ABC transporter ATP-binding protein [K11076; EC 7.6.2.16]
QL104_08920: glycine betaine ABC transporter substrate-binding protein [K02002]
QL104_13450: glycine betaine ABC transporter substrate-binding protein [K02002]
QL104_17730: ABC transporter substrate-binding protein [K02002]
QL104_29095: choline ABC transporter substrate-binding protein [K02002]
QL104_29150: choline ABC transporter substrate-binding protein [K02002]
choX (QL104_00160): choline ABC transporter substrate-binding protein [K02002]
QL104_02060: ABC transporter substrate-binding protein [K02002]
choW (QL104_29155): choline ABC transporter permease subunit [K02001]
QL104_02065: proline/glycine betaine ABC transporter permease [K02001]
choV (QL104_29160): choline ABC transporter ATP-binding protein [K02000; EC 7.6.2.9]
QL104_02070: glycine betaine/L-proline ABC transporter ATP-binding protein [K02000; EC 7.6.2.9]
QL104_04400: glycine betaine ABC transporter substrate-binding protein [K05845]
QL104_04395: ABC transporter permease [K05846]
QL104_04405: ABC transporter permease [K05846]
QL104_04390: ABC transporter ATP-binding protein [K05847; EC 7.6.2.9]
ugpC (QL104_23970): sn-glycerol-3-phosphate ABC transporter ATP-binding protein UgpC [K10112; EC 7.5.2.-]
QL104_04670: ABC transporter substrate-binding protein [K07323]
mlaD (QL104_04665): outer membrane lipid asymmetry maintenance protein MlaD [K02067]
QL104_00520: MlaD family protein [K02067]
mlaE (QL104_04660): lipid asymmetry maintenance ABC transporter permease subunit MlaE [K02066]
QL104_00530: ABC transporter permease [K02066]
QL104_04675: STAS domain-containing protein [K07122]
QL104_04655: ATP-binding cassette domain-containing protein [K02065]
QL104_00525: ATP-binding cassette domain-containing protein [K02065]
QL104_23985: ABC transporter substrate-binding protein [K17315]
QL104_23980: sugar ABC transporter permease [K17316]
QL104_23975: carbohydrate ABC transporter permease [K17317]
QL104_11035: sugar ABC transporter substrate-binding protein [K10439]
QL104_11045: ABC transporter permease [K10440]
QL104_11040: sugar ABC transporter ATP-binding protein [K10441; EC 7.5.2.7]
rbsD (QL104_11060): D-ribose pyranase [K06726; EC 5.4.99.62]
QL104_17775: sugar ABC transporter substrate-binding protein [K17213]
QL104_17765: ABC transporter permease [K17214]
QL104_17770: sugar ABC transporter ATP-binding protein [K17215]
QL104_20595: phosphate ABC transporter substrate-binding/OmpA family protein [K02040]
QL104_30960: phosphate ABC transporter substrate-binding protein PstS [K02040]
QL104_30955: ABC transporter permease subunit [K02037]
pstA (QL104_30950): phosphate ABC transporter permease PstA [K02038]
pstB (QL104_30945): phosphate ABC transporter ATP-binding protein PstB [K02036; EC 7.3.2.1]
QL104_06550: ABC transporter permease [K10015]
QL104_06555: ABC transporter permease [K10016]
QL104_06540: ATP-binding cassette domain-containing protein [K10017; EC 7.4.2.1]
QL104_25685: ATP-binding cassette domain-containing protein [K10017; EC 7.4.2.1]
QL104_06560: transporter substrate-binding domain-containing protein [K10014]
QL104_24880: glutamate/aspartate ABC transporter substrate-binding protein [K10001]
QL104_24890: ABC transporter permease subunit [K10002]
QL104_24885: amino acid ABC transporter permease [K10003]
QL104_24895: amino acid ABC transporter ATP-binding protein [K10004; EC 7.4.2.1]
QL104_29890: transporter substrate-binding domain-containing protein [K02424]
tcyJ (QL104_01305): cystine ABC transporter substrate-binding protein [K02424]
tcyL (QL104_01300): cystine ABC transporter permease [K10009]
tcyN (QL104_01295): L-cystine ABC transporter ATP-binding protein TcyN [K10010; EC 7.4.2.1]
QL104_05220: ABC transporter substrate-binding protein [K10022]
QL104_11830: ABC transporter substrate-binding protein [K10022]
QL104_23445: ABC transporter substrate-binding protein [K10022]
QL104_23435: ABC transporter permease [K10023]
QL104_23440: ABC transporter permease [K10024]
QL104_23425: ATP-binding cassette domain-containing protein [K10025; EC 7.4.2.1]
QL104_01790: ABC transporter substrate-binding protein [K23055]
QL104_01785: ABC transporter permease [K23056]
QL104_01780: ABC transporter permease [K23057]
QL104_01795: ABC transporter ATP-binding protein [K23058; EC 7.4.2.1]
QL104_06725: branched-chain amino acid ABC transporter substrate-binding protein [K01999]
QL104_18780: branched-chain amino acid ABC transporter substrate-binding protein [K01999]
amiC (QL104_28920): aliphatic amidase expression-regulating protein AmiC [K01999]
QL104_02965: branched-chain amino acid ABC transporter substrate-binding protein [K01999]
QL104_02970: branched-chain amino acid ABC transporter permease [K01997]
livH (QL104_06720): high-affinity branched-chain amino acid ABC transporter permease LivH [K01997]
livM (QL104_02975): high-affinity branched-chain amino acid ABC transporter permease LivM [K01998]
QL104_06715: high-affinity branched-chain amino acid ABC transporter permease LivM [K01998]
QL104_02980: ATP-binding cassette domain-containing protein [K01995]
livG (QL104_06710): high-affinity branched-chain amino acid ABC transporter ATP-binding protein LivG [K01995]
QL104_02985: ABC transporter ATP-binding protein [K01996]
QL104_06705: ABC transporter ATP-binding protein [K01996]
QL104_14815: MetQ/NlpA family ABC transporter substrate-binding protein [K02073]
QL104_00380: MetQ/NlpA family ABC transporter substrate-binding protein [K02073]
QL104_01215: MetQ/NlpA family ABC transporter substrate-binding protein [K02073]
QL104_01275: MetQ/NlpA family ABC transporter substrate-binding protein [K02073]
QL104_14825: methionine ABC transporter permease [K02072]
QL104_00385: methionine ABC transporter permease [K02072]
QL104_01265: methionine ABC transporter permease [K02072]
QL104_14820: methionine ABC transporter ATP-binding protein [K02071]
QL104_00390: methionine ABC transporter ATP-binding protein [K02071]
QL104_01270: methionine ABC transporter ATP-binding protein [K02071]
urtA (QL104_03180): urea ABC transporter substrate-binding protein [K11959]
urtB (QL104_03175): urea ABC transporter permease subunit UrtB [K11960]
urtC (QL104_03170): urea ABC transporter permease subunit UrtC [K11961]
urtD (QL104_03165): urea ABC transporter ATP-binding protein UrtD [K11962]
urtE (QL104_03160): urea ABC transporter ATP-binding subunit UrtE [K11963]
QL104_04440: ABC transporter substrate-binding protein [K12368]
QL104_04450: ABC transporter substrate-binding protein [K12368]
QL104_04455: ABC transporter substrate-binding protein [K12368]
QL104_30615: ABC transporter substrate-binding protein [K12368]
QL104_04435: ABC transporter permease subunit [K12369]
QL104_04430: ABC transporter permease subunit [K12370]
QL104_04425: ABC transporter ATP-binding protein [K12371]
QL104_04420: peptide ABC transporter ATP-binding protein [K12372]
QL104_17030: extracellular solute-binding protein [K13893]
QL104_17035: extracellular solute-binding protein [K13893]
QL104_18945: extracellular solute-binding protein [K13893]
QL104_19405: extracellular solute-binding protein [K13893]
QL104_17040: microcin C ABC transporter permease YejB [K13894]
yejB (QL104_18950): microcin C ABC transporter permease YejB [K13894]
QL104_19400: microcin C ABC transporter permease YejB [K13894]
QL104_17045: ABC transporter permease [K13895]
QL104_18955: ABC transporter permease [K13895]
QL104_19395: ABC transporter permease [K13895]
QL104_17050: ABC transporter ATP-binding protein [K13896]
QL104_18960: ABC transporter ATP-binding protein [K13896]
QL104_19390: ABC transporter ATP-binding protein [K13896]
QL104_27920: helical backbone metal receptor [K06858]
QL104_21620: metal ABC transporter substrate-binding protein [K09815]
QL104_00420: zinc ABC transporter substrate-binding protein [K09815]
QL104_21630: metal ABC transporter permease [K09816]
znuB (QL104_00405): zinc ABC transporter permease subunit ZnuB [K09816]
QL104_21625: metal ABC transporter ATP-binding protein [K09817; EC 7.2.2.20]
znuC (QL104_00410): zinc ABC transporter ATP-binding protein ZnuC [K09817; EC 7.2.2.20]
QL104_10110: ABC transporter permease [K09690]
QL104_10725: ABC transporter permease [K09690]
QL104_10115: ABC transporter ATP-binding protein [K09691; EC 7.5.2.14]
QL104_10345: lipoprotein-releasing ABC transporter permease subunit [K09808]
QL104_10355: lipoprotein-releasing ABC transporter permease subunit [K09808]
lolD (QL104_10350): lipoprotein-releasing ABC transporter ATP-binding protein LolD [K09810; EC 7.6.2.-]
ccmD (QL104_08755): heme exporter protein CcmD [K02196]
QL104_08750: heme ABC transporter permease [K02195]
ccmB (QL104_08745): heme exporter protein CcmB [K02194]
ccmA (QL104_08740): cytochrome c biogenesis heme-transporting ATPase CcmA [K02193; EC 7.6.2.5]
lptF (QL104_05315): LPS export ABC transporter permease LptF [K07091]
lptG (QL104_05320): LPS export ABC transporter permease LptG [K11720]
lptB (QL104_04630): LPS export ABC transporter ATP-binding protein [K06861; EC 7.5.2.5]
ftsX (QL104_29610): permease-like cell division protein FtsX [K09811]
ftsE (QL104_29615): cell division ATP-binding protein FtsE [K09812]
QL104_12445: ABC transporter ATP-binding protein [K14698; EC 7.-.-.-]
QL104_12450: ABC transporter ATP-binding protein [K14699; EC 7.-.-.-]
msbA (QL104_02625): lipid A export permease/ATP-binding protein MsbA [K11085; EC 7.5.2.6]
QL104_08070: ABC transporter ATP-binding protein [K18893]
QL104_00700: type I secretion system permease/ATPase [K12541]
QL104_14725: type I secretion system permease/ATPase [K12536]
QL104_27335: type I secretion system permease/ATPase [K12536]
QL104_11335: MacB family efflux pump subunit [K05685; EC 7.6.2.-]
QL104_21225: MacB family efflux pump subunit [K05685; EC 7.6.2.-]
QL104_21270: cyclic peptide export ABC transporter [K06160]
QL104_04480: ABC transporter ATP-binding protein/permease [K02471]

Name of this pathway: ABC transporters - Pseudomonas piscis
KEGG pathway ppii02010
Class: Environmental Information Processing > Membrane transport
